A KEGG organism pathway
Organism: Streptomyces sp. NL15-2K (Prokaryotes > Bacteria > Actinomycetota > Streptomyces)
Projected from a reference pathway through KEGG orthologs, so not all of it need apply to this organism.

Reactions
- gamma-L-Glutamyl-L-propargylglycine => L-gamma-Glutamyl-(3R)-L-beta-ethynylserine. gamma-L-Glutamyl-L-propargylglycine + 2-Oxoglutarate + Oxygen <=> L-gamma-Glutamyl-(3R)-L-beta-ethynylserine + Succinate + CO2 (R12411, EC 1.14.11.-). Catalysed by L-gamma-glutamyl-L-propargylglycine hydroxylase: Q4V64_22330.
- L-Lysine => N6-Hydroxy-L-lysine. L-Lysine + Oxygen + NADPH + H+ <=> N6-Hydroxy-L-lysine + NADP+ + H2O (R00448, EC 1.14.13.59). Catalysed by lysine N6-hydroxylase: Q4V64_41730.
- O-Phospho-L-serine => N-[(2S)-2-Amino-2-carboxyethyl]-L-glutamate. O-Phospho-L-serine + L-Glutamate <=> N-[(2S)-2-Amino-2-carboxyethyl]-L-glutamate + Orthophosphate (R11705, EC 2.5.1.140). Catalysed by N-(2-amino-2-carboxyethyl)-L-glutamate synthase: sbnA (Q4V64_36940), sbnA (Q4V64_40685).

Name of this pathway: Biosynthesis of various other secondary metabolites - Streptomyces sp. NL15-2K
KEGG pathway kbu00997
Class: Metabolism > Biosynthesis of other secondary metabolites
